Organism: Volvox carteri
Source: VcarteriCyc enzyme list, placed on PMN pathways by enzyme name (computationally predicted pathway/genome database)

Reactions in order:
1. 2 ATP + L-glutamine + hydrogen carbonate + H2O => L-glutamate + carbamoyl phosphate + 2 ADP + phosphate + 2 H+ (EC 6.3.5.5)
   enzyme: carbamoyl phosphate synthetase, encoded by Vocar.0030s0063, Vocar.0064s0016
2. L-aspartate + carbamoyl phosphate => H+ + N-carbamoyl-L-aspartate + phosphate (EC 2.1.3.2)
   enzyme: aspartate carbamoyltransferase, encoded by Vocar.0009s0167
3. H+ + N-carbamoyl-L-aspartate => (S)-dihydroorotate + H2O (EC 3.5.2.3)
   enzyme: dihydroorotase, encoded by Vocar.0012s0223
4. an electron-transfer quinone + (S)-dihydroorotate [in] => an electron-transfer quinol + orotate [in] (EC 1.3.5.2; location: inner membrane (sensu Gram-negative Bacteria))
   enzyme: dihydroorotate dehydrogenase, encoded by Vocar.0013s0119, Vocar.0013s0120
5. 5-phospho-α-D-ribose 1-diphosphate + orotate => orotidine 5'-phosphate + diphosphate (EC 2.4.2.10)
   enzyme: orotate phosphoribosyltransferase, encoded by Vocar.0001s0572
6. orotidine 5'-phosphate + H+ => UMP + CO2 (EC 4.1.1.23)
   enzyme: orotidine-5'-phosphate decarboxylase, encoded by Vocar.0001s0572
7. ATP + UMP => ADP + UDP (EC 2.7.4.22, 2.7.4.14)
   enzyme: UMP kinase, encoded by Vocar.0036s0065, Vocar.0001s0931, Vocar.0001s1321
8. ATP + UDP => ADP + UTP (EC 2.7.4.6)
   no enzyme is linked to this step in the database
9. ATP + UTP + L-glutamine + H2O => 2 H+ + ADP + phosphate + CTP + L-glutamate (EC 6.3.4.2)
   enzyme: CTP synthetase, encoded by Vocar.0062s0021

Genes (11): Vocar.0030s0063, Vocar.0064s0016, Vocar.0009s0167, Vocar.0012s0223, Vocar.0013s0119, Vocar.0013s0120, Vocar.0001s0572, Vocar.0036s0065, Vocar.0001s0931, Vocar.0001s1321, Vocar.0062s0021

This is the pathway superpathway of pyrimidine ribonucleotides de novo biosynthesis

Identifier: PWY0-162
Synonyms: pyrimidine biosynthesis
Pathway class: Pyrimidine Ribonucleotide De Novo Biosynthesis
Part of: superpathway of pyrimidine deoxyribonucleotides de novo biosynthesis
Sub-pathways: UTP and CTP de novo biosynthesis; UMP biosynthesis I
Linked pathways: L-glutamine -> L-glutamine biosynthesis I; L-aspartate -> L-aspartate biosynthesis; CTP -> UTP and CTP dephosphorylation I -> pyrimidine deoxyribonucleotides de novo biosynthesis I
Evidence in the reference record: computational

Summary (from the reference record of this pathway):
General Background Pyrimidine and purine nucleoside triphosphates are the activated precursors of DNA and RNA. The pyrimidine deoxyribonucleoside triphosphates dCTP and dTTP are incorporated into DNA while the ribonucleoside triphosphates CTP and UTP are incorporated into RNA. In addition, their diphosphates form activated derivatives of other molecules, such as UDP-α-D-glucose, CMP-3-deoxy-β-D-manno-octulosonate and dTDP-α-D-fucopyranose, for use in biosynthesis of polysaccharides, glycoproteins and phospholipids [PMID 9576794, 12369616, 16024685, 16669783]. In addition to de novo biosynthesis, salvage pathways reutilize exogenous free bases and nucleosides and some of the resulting pyrimidine nucleotides can enter the de novo biosynthesis pathways (see pyrimidine ribonucleosides salvage I, pyrimidine nucleobases salvage I and pyrimidine deoxyribonucleosides salvage). The de novo biosynthetic pathways consume relatively large amounts of high energy phosphate and reducing power, and thus organisms prefer to use salvage pathways when possible. However, the de novo biosynthetic pathways are necessary when exogenous precursors are limiting. In order to conserve resources, the de novo pathways are regulated both by allosteric enzymes and at the gene expression level. These essential, evolutionarily conserved biosynthetic and salvage pathways are found in both prokaryotes and eukaryotes. The pyrimidine nucleotide de novo biosynthetic pathway derives in part from the central metabolic precursors oxaloacetate and D-ribose 5-phosphate. L-aspartate, a precursor of pyrimidine ribonucleotides, is derived from oxaloacetate, which is generated in the TCA cycle. About This Pathway The de novo biosynthesis of UMP appears to be one of the most ancient biochemical pathways as it is evolutionary conserved in all species. The pathway converts hydrogencarbonate, L-glutamine, L-aspartate and 5-phospho-α-D-ribose 1-diphosphate (PRPP) to UMP (UMP), a pyrimidine nucleotide that can be subsequently converted to all other pyrimidine nucleotides. The enzyme UMP kinase catalyzes the phosphorylation of UMP to form UDP. The eukaryotic enzyme also catalyzes the phosphorylation of CMP to CDP, and was thus named UMP/CMP kinase [PMID 15604701]. The penultimate enzyme in this pathway, nucleoside diphosphate kinase (NDK), catalyzes a reaction in which the terminal phosphate of a nucleoside triphosphate is transferred to a nucleoside diphosphate - in this case, the transfer of a phosphate from the purine ATP to the pyrimidine UDP, forming UTP. The enzyme has a broad substrate specificity, and is involved in the biosynthesis of several nucleoside-triphosphates, including formation of CTP from CDP. Interconversion between thymidine and cytidine nucleotides is possible only at the level of nucleoside triphosphates, by the glutamine (or ammonia)-dependent enzyme CTP synthase.
